A KEGG organism pathway
Organism: Manihot esculenta (cassava) (Eukaryotes > Plants > Eudicots > Spurge family)
Projected from a reference pathway through KEGG orthologs, so not all of it need apply to this organism.

## Reaction sequence 1
1) Phosphoenolpyruvate + D-Erythrose 4-phosphate => 2-Dehydro-3-deoxy-D-arabino-heptonate 7-phosphate. Phosphoenolpyruvate + D-Erythrose 4-phosphate + H2O <=> 2-Dehydro-3-deoxy-D-arabino-heptonate 7-phosphate + Orthophosphate (R01826, EC 2.5.1.54). Catalysed by 3-deoxy-7-phosphoheptulonate synthase: 110629799, 110609708, 110629956, 110606574, 110609420.
2) 2-Dehydro-3-deoxy-D-arabino-heptonate 7-phosphate => 3-Dehydroquinate. 2-Dehydro-3-deoxy-D-arabino-heptonate 7-phosphate <=> 3-Dehydroquinate + Orthophosphate (R03083, EC 4.2.3.4). Catalysed by 3-dehydroquinate synthase: 110609240.
3) 3-Dehydroquinate <=> 3-Dehydroshikimate. 3-Dehydroquinate <=> 3-Dehydroshikimate + H2O (R03084, EC 4.2.1.10). Catalysed by 3-dehydroquinate dehydratase / shikimate dehydrogenase: 110622389, 110623519, 110628316, 110622122, 110614361.
4) 3-Dehydroshikimate <=> Shikimate. Shikimate + NADP+ <=> 3-Dehydroshikimate + NADPH + H+ (R02413, EC 1.1.1.25). Catalysed by 3-dehydroquinate dehydratase / shikimate dehydrogenase: 110622389, 110623519, 110628316, 110622122, 110614361.
5) Shikimate => Shikimate 3-phosphate. ATP + Shikimate <=> ADP + Shikimate 3-phosphate (R02412, EC 2.7.1.71). Catalysed by shikimate kinase: 110609834, 110627786.
6) Shikimate 3-phosphate <=> 5-O-(1-Carboxyvinyl)-3-phosphoshikimate. Phosphoenolpyruvate + Shikimate 3-phosphate <=> Orthophosphate + 5-O-(1-Carboxyvinyl)-3-phosphoshikimate (R03460, EC 2.5.1.19). Catalysed by 3-phosphoshikimate 1-carboxyvinyltransferase: 110616115, 110615242.
7) 5-O-(1-Carboxyvinyl)-3-phosphoshikimate => Chorismate. 5-O-(1-Carboxyvinyl)-3-phosphoshikimate <=> Chorismate + Orthophosphate (R01714, EC 4.2.3.5). Catalysed by chorismate synthase: 110624834.

## Reaction sequence 2
1) Chorismate => Anthranilate. Chorismate + Ammonia <=> Anthranilate + Pyruvate + H2O (R00985, EC 4.1.3.27). Catalysed by anthranilate synthase component I: 110615219, 110618576; anthranilate synthase component II: 110602488, 110605039. Alternatively: Chorismate + L-Glutamine <=> Anthranilate + Pyruvate + L-Glutamate (R00986, EC 4.1.3.27). Catalysed by anthranilate synthase component I: 110615219, 110618576; anthranilate synthase component II: 110602488, 110605039.
2) Anthranilate <=> N-(5-Phospho-D-ribosyl)anthranilate. N-(5-Phospho-D-ribosyl)anthranilate + Diphosphate <=> Anthranilate + 5-Phospho-alpha-D-ribose 1-diphosphate (R01073, EC 2.4.2.18). Catalysed by anthranilate phosphoribosyltransferase: 110617478.
3) N-(5-Phospho-D-ribosyl)anthranilate <=> 1-(2-Carboxyphenylamino)-1-deoxy-D-ribulose 5-phosphate (R03509, EC 5.3.1.24). Catalysed by phosphoribosylanthranilate isomerase: 110624942.
4) 1-(2-Carboxyphenylamino)-1-deoxy-D-ribulose 5-phosphate <=> Indoleglycerol phosphate. 1-(2-Carboxyphenylamino)-1-deoxy-D-ribulose 5-phosphate <=> Indoleglycerol phosphate + CO2 + H2O (R03508, EC 4.1.1.48). Catalysed by indole-3-glycerol phosphate synthase: 110628487.
5) Indoleglycerol phosphate <=> L-Tryptophan. L-Serine + Indoleglycerol phosphate <=> L-Tryptophan + D-Glyceraldehyde 3-phosphate + H2O (R02722, EC 4.2.1.20). Catalysed by tryptophan synthase alpha chain: 110614711, 110619508; tryptophan synthase beta chain: 110611958, 110603067, 110603068, 110600768; tryptophan synthase beta chain: 110610110.

## Reaction sequence 3
1) Chorismate <=> Prephenate (R01715, EC 5.4.99.5). Catalysed by chorismate mutase: 110609576, 110615923, 110602971, 110630502.
2) Prephenate => L-Arogenate. Oxaloacetate + L-Arogenate <=> L-Aspartate + Prephenate (R01731, EC 2.6.1.78). Catalysed by bifunctional aspartate aminotransferase and glutamate/aspartate-prephenate aminotransferase: 110628459. Alternatively: L-Arogenate + 2-Oxoglutarate <=> Prephenate + L-Glutamate (R07276, EC 2.6.1.79). Catalysed by bifunctional aspartate aminotransferase and glutamate/aspartate-prephenate aminotransferase: 110628459.
3) L-Arogenate => L-Phenylalanine. L-Arogenate <=> L-Phenylalanine + H2O + CO2 (R00691, EC 4.2.1.51, 4.2.1.91). Catalysed by arogenate/prephenate dehydratase: 110624341, 110628622, 110613849, 110613990, 110625737, 110613435, 110605078, 110603845.

## Reaction sequence 4
1) Chorismate <=> Prephenate. Reaction R01715 (110609576, 110615923, 110602971, 110630502), as in step 1 of reaction sequence 3.
2) Prephenate => Phenylpyruvate. Prephenate <=> Phenylpyruvate + H2O + CO2 (R01373, EC 4.2.1.51, 4.2.1.91). Catalysed by arogenate/prephenate dehydratase: 110624341, 110628622, 110613849, 110613990, 110625737, 110613435, 110605078, 110603845.
3) Phenylpyruvate <=> L-Phenylalanine. L-Phenylalanine + 2-Oxoglutarate <=> Phenylpyruvate + L-Glutamate (R00694, EC 2.6.1.1, 2.6.1.5, 2.6.1.9). Catalysed by aspartate aminotransferase, chloroplastic: 110604109; tyrosine aminotransferase: 110612621, 110629029, 110627904, 110629311, 110611399; histidinol-phosphate aminotransferase: 110608558; aspartate aminotransferase, cytoplasmic: 110611740, 110612445, 110612244; aspartate aminotransferase, mitochondrial: 110621625, 110600771; bifunctional aspartate aminotransferase and glutamate/aspartate-prephenate aminotransferase: 110628459.

## Further reactions
* 3-(4-Hydroxyphenyl)pyruvate <=> L-Tyrosine. L-Tyrosine + 2-Oxoglutarate <=> 3-(4-Hydroxyphenyl)pyruvate + L-Glutamate (R00734, EC 2.6.1.1, 2.6.1.5, 2.6.1.9). Catalysed by aspartate aminotransferase, chloroplastic: 110604109; tyrosine aminotransferase: 110612621, 110629029, 110627904, 110629311, 110611399; histidinol-phosphate aminotransferase: 110608558; aspartate aminotransferase, cytoplasmic: 110611740, 110612445, 110612244; aspartate aminotransferase, mitochondrial: 110621625, 110600771; bifunctional aspartate aminotransferase and glutamate/aspartate-prephenate aminotransferase: 110628459.
* L-Arogenate => L-Tyrosine. L-Arogenate + NADP+ <=> L-Tyrosine + CO2 + NADPH + H+ (R00733, EC 1.3.1.78). Catalysed by arogenate dehydrogenase (NADP+), plant: 110619090, 110625567, 110613841, 110600150.
* Indoleglycerol phosphate <=> Indole. Indoleglycerol phosphate <=> Indole + D-Glyceraldehyde 3-phosphate (R02340, EC 4.2.1.20). Catalysed by tryptophan synthase alpha chain: 110614711, 110619508; tryptophan synthase beta chain: 110611958, 110603067, 110603068, 110600768; tryptophan synthase beta chain: 110610110.
* Indole => L-Tryptophan. L-Serine + Indole <=> L-Tryptophan + H2O (R00674, EC 4.2.1.20). Catalysed by tryptophan synthase alpha chain: 110614711, 110619508; tryptophan synthase beta chain: 110611958, 110603067, 110603068, 110600768; tryptophan synthase beta chain: 110610110.

This pathway is Phenylalanine, tyrosine and tryptophan biosynthesis - Manihot esculenta (cassava).
KEGG pathway mesc00400
Class: Metabolism > Amino acid metabolism

## Modules complete in this genome
* Shikimate pathway, phosphoenolpyruvate + erythrose-4P => chorismate (M00022)
* Tryptophan biosynthesis, chorismate => tryptophan (M00023)
* Tyrosine biosynthesis, chorismate => arogenate => tyrosine (M00040)
* Phenylalanine biosynthesis, chorismate => arogenate => phenylalanine (M00910)
